A KEGG organism pathway
Organism: Desulfovibrio desulfuricans ATCC 27774 (Prokaryotes > Bacteria > Thermodesulfobacteriota > Desulfovibrio)
The steps and any description are KEGG's general ones. This genome's genes are matched to them by orthology.

## Genes
- Ddes_1181: DNA mismatch repair protein MutS [K03555]
- Ddes_1087: Smr protein/MutS2 [K07456]
- Ddes_2319: DNA mismatch repair protein MutL [K03572]
- Ddes_0071: UvrD/REP helicase [K03657; EC 5.6.2.4]
- Ddes_0952: exodeoxyribonuclease VII, large subunit [K03601; EC 3.1.11.6]
- Ddes_0954: Exonuclease VII small subunit [K03602; EC 3.1.11.6]
- Ddes_1409: single-stranded-DNA-specific exonuclease RecJ [K07462; EC 3.1.-.-]
- Ddes_0455: single-strand binding protein [K03111]
- Ddes_1233: DNA polymerase III, alpha subunit [K02337; EC 2.7.7.7]
- Ddes_0004: DNA polymerase III, beta subunit [K02338; EC 2.7.7.7]
- Ddes_2144: DNA polymerase III, subunits gamma and tau [K02343; EC 2.7.7.7]
- Ddes_1624: DNA polymerase III delta [K02340; EC 2.7.7.7]
- Ddes_2267: DNA polymerase III, delta prime subunit, putative [K02341; EC 2.7.7.7]
- Ddes_1582: Exonuclease RNase T and DNA polymerase III [K02342; EC 2.7.7.7]
- Ddes_1425: DNA ligase, NAD-dependent [K01972; EC 6.5.1.2]

The pathway described above: Mismatch repair - Desulfovibrio desulfuricans ATCC 27774
KEGG pathway dds03430
Class: Genetic Information Processing > Replication and repair

DNA mismatch repair (MMR) is a highly conserved biological pathway that plays a key role in maintaining genomic stability. MMR corrects DNA mismatches generated during DNA replication, thereby preventing mutations from becoming permanent in dividing cells. MMR also suppresses homologous recombination and was recently shown to play a role in DNA damage signaling. Defects in MMR are associated with genome-wide instability, predisposition to certain types of cancer including HNPCC, resistance to certain chemotherapeutic agents, and abnormalities in meiosis and sterility in mammalian systems. The Escherichia coli MMR pathway has been extensively studied and is well characterized. In E. coli, the mismatch-activated MutS-MutL-ATP complex licenses MutH to incise the nearest unmethylated GATC sequence. UvrD and an exonuclease generate a gap. This gap is filled by pol III and DNA ligase. The GATC sites are then methylated by Dam. Several human MMR proteins have been identified based on their homology to E. coli MMR proteins. These include human homologs of MutS and MutL. Although E. coli MutS and MutL proteins are homodimers, human MutS and MutL homologs are heterodimers. The role of hemimethylated dGATC sites as a signal for strand discrimination is not conserved from E. coli to human. Human MMR is presumed to be nick-directed in vivo, and is thought to discriminate daughter and template strands using a strand-specific nick.
